Carbon fixation in photosynthetic organisms - Natrinema zhouii
KEGG pathway nay00710
Organism: Natrinema zhouii (Prokaryotes > Archaea > Methanobacteriota > Natrinema)
The steps and any description are KEGG's general ones. This genome's genes are matched to them by orthology.
Class: Metabolism > Energy metabolism

[CAM (Crassulacean acid metabolism), dark (module M00168, complete in this genome)]
1. Phosphoenolpyruvate + CO2 => Oxaloacetate. Orthophosphate + Oxaloacetate <=> H2O + Phosphoenolpyruvate + CO2 (R00345, EC 4.1.1.31). Catalysed by phosphoenolpyruvate carboxylase: ppc (HYG81_02040).
2. Oxaloacetate => (S)-Malate. (S)-Malate + NAD+ <=> Oxaloacetate + NADH + H+ (R00342, EC 1.1.1.37). Catalysed by malate dehydrogenase: mdh (HYG81_10810).

[Further reactions]
3-Phospho-D-glycerate => 3-Phospho-D-glyceroyl phosphate. ATP + 3-Phospho-D-glycerate <=> ADP + 3-Phospho-D-glyceroyl phosphate (R01512, EC 2.7.2.3). Catalysed by phosphoglycerate kinase: pgk (HYG81_14775).
3-Phospho-D-glyceroyl phosphate => D-Glyceraldehyde 3-phosphate. D-Glyceraldehyde 3-phosphate + Orthophosphate + NAD+ <=> 3-Phospho-D-glyceroyl phosphate + NADH + H+ (R01061, EC 1.2.1.59). Catalysed by glyceraldehyde-3-phosphate dehydrogenase (NAD(P)+) (phosphorylating): HYG81_11655.
3-Phospho-D-glyceroyl phosphate => D-Glyceraldehyde 3-phosphate. D-Glyceraldehyde 3-phosphate + Orthophosphate + NADP+ <=> 3-Phospho-D-glyceroyl phosphate + NADPH + H+ (R01063, EC 1.2.1.59). Catalysed by glyceraldehyde-3-phosphate dehydrogenase (NAD(P)+) (phosphorylating): HYG81_11655.
D-Glyceraldehyde 3-phosphate <=> Glycerone phosphate (R01015, EC 5.3.1.1). Catalysed by triosephosphate isomerase (TIM): tpiA (HYG81_00860).
D-Glyceraldehyde 3-phosphate + Glycerone phosphate => D-Fructose 1,6-bisphosphate. D-Fructose 1,6-bisphosphate <=> Glycerone phosphate + D-Glyceraldehyde 3-phosphate (R01068, EC 4.1.2.13). Catalysed by fructose-bisphosphate aldolase, class I: HYG81_16740, HYG81_06270.
D-Fructose 1,6-bisphosphate => D-Fructose 6-phosphate. D-Fructose 1,6-bisphosphate + H2O <=> D-Fructose 6-phosphate + Orthophosphate (R00762, EC 3.1.3.11). Catalysed by fructose-1,6-bisphosphatase I: HYG81_16735, HYG81_06275.
D-Erythrose 4-phosphate + Glycerone phosphate => Sedoheptulose 1,7-bisphosphate. Sedoheptulose 1,7-bisphosphate <=> Glycerone phosphate + D-Erythrose 4-phosphate (R01829, EC 4.1.2.13). Catalysed by fructose-bisphosphate aldolase, class I: HYG81_16740, HYG81_06270.
D-Ribose 5-phosphate <=> D-Ribulose 5-phosphate (R01056, EC 5.3.1.6). Catalysed by ribose 5-phosphate isomerase A: rpiA (HYG81_10680).
Oxaloacetate => Phosphoenolpyruvate. ATP + Oxaloacetate <=> ADP + Phosphoenolpyruvate + CO2 (R00341, EC 4.1.1.49). Catalysed by phosphoenolpyruvate carboxykinase (ATP): HYG81_18015.
(S)-Malate <=> Pyruvate + CO2. (S)-Malate + NADP+ <=> Pyruvate + CO2 + NADPH + H+ (R00216, EC 1.1.1.40). Catalysed by malate dehydrogenase (oxaloacetate-decarboxylating)(NADP+): HYG81_04435, HYG81_01635.

[Modules complete in this genome]
CAM (Crassulacean acid metabolism), dark (M00168)
